Benzoate degradation - Mycobacterium paraintracellulare
KEGG pathway mir00362
Organism: Mycobacterium paraintracellulare (Prokaryotes > Bacteria > Actinomycetota > Mycobacterium)
The steps and any description are KEGG's general ones. This genome's genes are matched to them by orthology.
Class: Metabolism > Xenobiotics biodegradation and metabolism

Reactions
  Cyclohexane-1-carboxylate => Cyclohexane-1-carbonyl-CoA. Cyclohexane-1-carboxylate + CoA + ATP <=> Cyclohexane-1-carbonyl-CoA + AMP + Diphosphate (R05620, EC 6.2.1.-). Catalysed by cyclohexanecarboxylate-CoA ligase: OCQ_29070.
  2-Hydroxycyclohexane-1-carbonyl-CoA => 2-Oxocyclohexane-1-carbonyl-CoA. 2-Hydroxycyclohexane-1-carbonyl-CoA + NAD+ <=> 2-Oxocyclohexane-1-carbonyl-CoA + NADH + H+ (R05582, EC 1.1.1.-). Catalysed by 2-hydroxycyclohexanecarboxyl-CoA dehydrogenase: OCQ_00840, OCQ_08260, OCQ_16420, OCQ_27020, OCQ_39110, OCQ_47790.
  2-Oxo-2,3-dihydrofuran-5-acetate => 3-Oxoadipate. 2-Oxo-2,3-dihydrofuran-5-acetate + H2O <=> 3-Oxoadipate (R02991, EC 3.1.1.24). Catalysed by 3-oxoadipate enol-lactonase: OCQ_49780.
  Cyclohexane-1-carboxylate => trans-4-Hydroxycyclohexanecarboxylate. Cyclohexane-1-carboxylate + 2 Reduced ferredoxin + Oxygen + 2 H+ <=> trans-4-Hydroxycyclohexanecarboxylate + 2 Oxidized ferredoxin + H2O (R13327, EC 1.14.15.40). Catalysed by 3-phenylpropionate/trans-cinnamate dioxygenase ferredoxin reductase component: OCQ_25350.
  2-Hydroxymuconate semialdehyde => 2-Hydroxy-2,4-pentadienoate. 2-Hydroxy-2,4-pentadienoate + Formate <=> 2-Hydroxymuconate semialdehyde + H2O (R02604, EC 3.7.1.9). Catalysed by 2-hydroxymuconate-semialdehyde hydrolase: OCQ_07550.
  2-Hydroxy-2,4-pentadienoate => 4-Hydroxy-2-oxopentanoate. 2-Hydroxy-2,4-pentadienoate + H2O <=> 4-Hydroxy-2-oxopentanoate (R02601, EC 4.2.1.80). Catalysed by 2-keto-4-pentenoate hydratase: OCQ_05500.
  4-Hydroxy-2-oxopentanoate => Acetaldehyde + Pyruvate. Acetaldehyde + Pyruvate <=> 4-Hydroxy-2-oxopentanoate (R00750, EC 4.1.3.39). Catalysed by 4-hydroxy 2-oxovalerate aldolase: OCQ_05520.
  Acetaldehyde <=> Acetyl-CoA. Acetaldehyde + CoA + NAD+ <=> Acetyl-CoA + NADH + H+ (R00228, EC 1.2.1.10). Catalysed by acetaldehyde dehydrogenase: OCQ_05510.
  3-Oxoadipyl-CoA => Succinyl-CoA + Acetyl-CoA. Succinyl-CoA + Acetyl-CoA <=> CoA + 3-Oxoadipyl-CoA (R00829, EC 2.3.1.16). Catalysed by acetyl-CoA acyltransferase: OCQ_05280, OCQ_05400, OCQ_07890, OCQ_11870, OCQ_16670, OCQ_36300, OCQ_41580.
  3,4-Dihydroxybenzoate => 3-Carboxy-cis,cis-muconate. 3,4-Dihydroxybenzoate + Oxygen <=> 3-Carboxy-cis,cis-muconate (R01631, EC 1.13.11.3). Catalysed by protocatechuate 3,4-dioxygenase, alpha subunit: OCQ_34580; protocatechuate 3,4-dioxygenase, beta subunit: OCQ_34590.
  3-Carboxy-cis,cis-muconate => 2-Carboxy-2,5-dihydro-5-oxofuran-2-acetate. 2-Carboxy-2,5-dihydro-5-oxofuran-2-acetate <=> 3-Carboxy-cis,cis-muconate (R03307, EC 5.5.1.2). Catalysed by 3-carboxy-cis,cis-muconate cycloisomerase: OCQ_34570.
  2-Carboxy-2,5-dihydro-5-oxofuran-2-acetate <=> 2-Oxo-2,3-dihydrofuran-5-acetate. 2-Carboxy-2,5-dihydro-5-oxofuran-2-acetate <=> 2-Oxo-2,3-dihydrofuran-5-acetate + CO2 (R03470, EC 4.1.1.44). Catalysed by 4-carboxymuconolactone decarboxylase: OCQ_06230, OCQ_07850, OCQ_08140, OCQ_29000, OCQ_35090, OCQ_39070.
  Parapyruvate => Pyruvate. Parapyruvate <=> 2 Pyruvate (R00008, EC 4.1.3.17). Catalysed by 4-hydroxy-4-methyl-2-oxoglutarate aldolase: OCQ_32660.
  Pimeloyl-CoA => 6-Carboxyhex-2-enoyl-CoA. Pimeloyl-CoA + NAD+ <=> 6-Carboxyhex-2-enoyl-CoA + NADH + H+ (R05311, EC 1.3.1.62). Catalysed by pimeloyl-CoA dehydrogenase large subunit: OCQ_15840; pimeloyl-CoA dehydrogenase small subunit: OCQ_15830.
  3-Hydroxypimeloyl-CoA => 3-Oxopimeloyl-CoA. 3-Hydroxypimeloyl-CoA + NAD+ <=> 3-Oxopimeloyl-CoA + NADH + H+ (R05305, EC 1.1.1.35). Catalysed by 3-hydroxyacyl-CoA dehydrogenase / enoyl-CoA hydratase / 3-hydroxybutyryl-CoA epimerase: OCQ_08620.
  3-Oxopimeloyl-CoA => Glutaryl-CoA. 3-Oxopimeloyl-CoA + CoA <=> Glutaryl-CoA + Acetyl-CoA (R05586, EC 2.3.1.16). Catalysed by acetyl-CoA acyltransferase: OCQ_05280, OCQ_05400, OCQ_07890, OCQ_11870, OCQ_16670, OCQ_36300, OCQ_41580.
  Glutaryl-CoA => Crotonoyl-CoA. Glutaryl-CoA + Electron-transferring flavoprotein <=> Crotonoyl-CoA + Reduced electron-transferring flavoprotein + CO2 (R02488, EC 1.3.8.6). Catalysed by glutaryl-CoA dehydrogenase: OCQ_47800.
  Crotonoyl-CoA => (S)-3-Hydroxybutanoyl-CoA. (S)-3-Hydroxybutanoyl-CoA <=> Crotonoyl-CoA + H2O (R03026, EC 4.2.1.17). Catalysed by enoyl-CoA hydratase: OCQ_11020, OCQ_15110, OCQ_32220, OCQ_38520; 3-hydroxyacyl-CoA dehydrogenase / enoyl-CoA hydratase / 3-hydroxybutyryl-CoA epimerase: OCQ_08620.
  (S)-3-Hydroxybutanoyl-CoA => Acetoacetyl-CoA. (S)-3-Hydroxybutanoyl-CoA + NADP+ <=> Acetoacetyl-CoA + NADPH + H+ (R01976, EC 1.1.1.157). Catalysed by 3-hydroxybutyryl-CoA dehydrogenase: OCQ_46810.
  Acetoacetyl-CoA => Acetyl-CoA. 2 Acetyl-CoA <=> CoA + Acetoacetyl-CoA (R00238, EC 2.3.1.16, 2.3.1.9). Catalysed by acetyl-CoA C-acetyltransferase: OCQ_05280, OCQ_05400, OCQ_16670, OCQ_05610, OCQ_07390, OCQ_08610, OCQ_09200, OCQ_09570, OCQ_11060, OCQ_13750, OCQ_14030, OCQ_14300, OCQ_16500, OCQ_16520, OCQ_19740, OCQ_25370, OCQ_26940, OCQ_28900, OCQ_29260, OCQ_38900, OCQ_49270; acetyl-CoA acyltransferase: OCQ_05280, OCQ_05400, OCQ_07890, OCQ_11870, OCQ_16670, OCQ_36300, OCQ_41580.
  4-Carboxy-4-hydroxy-2-oxoadipate <=> Oxaloacetate + Pyruvate (R00350, EC 4.1.3.17). Catalysed by 4-hydroxy-4-methyl-2-oxoglutarate aldolase: OCQ_32660.
